Menaquinone biosynthesis in Sphingobacterium lactis

Class: Quinol/quinone metabolism. Proteins placed by automatic annotation (unreviewed entries).

Sub-pathway: menaquinol from 1,4-dihydroxy-2-naphthoate
Step 2 of 2: demethylmenaquinone methyltransferase (EC 2.1.1.163). Genes: menG (SAMN05421877_109180, A0A1H6B742)
  a 2-demethylmenaquinol + S-adenosyl-L-methionine = a menaquinol + S-adenosyl-L-homocysteine + H(+) [RHEA:42640]

Not placed at a step:
Member: futalosine hydrolase (EC 3.2.2.26). Genes: mqnB (SAMN05421877_107126, A0A1H5ZSU8)
  futalosine + H2O = dehypoxanthine futalosine + hypoxanthine [RHEA:25904]
Member: 5,8-dihydroxy-2-naphthoate synthase (EC 4.1.99.29). Genes: mqnD (SAMN05421877_107175, A0A1H5ZVV2)
  cyclic dehypoxanthinylfutalosinate = 1,4-dihydroxy-6-naphthoate + dihydroxyacetone [RHEA:33087]
Member: chorismate dehydratase (EC 4.2.1.151). Genes: mqnA (SAMN05421877_102189, A0A1H5U6B7)
  chorismate = 3-[(1-carboxyvinyl)-oxy]benzoate + H2O [RHEA:40051]
Other members. Genes: SAMN05421877_107228 (A0A1H5ZYP9)
